Organism: Rhizoctonia solani AG-1 IA. Proteins placed by automatic annotation (unreviewed entries).

Other members. Genes: AG1IA_06454 (L8WSZ6)

Pathway: GDP-L-fucose biosynthesis via de novo pathway (nucleotide-sugar biosynthesis) in Rhizoctonia solani AG-1 IA.
